# Protein modification > glycosylation > N-linked glycosylation > DPMS dolichol-phosphate-mannose synthase complex

Organism: Triticum turgidum
Source: MapMan bin assignment (PLAZA 5.0)

Protein modification > glycosylation > N-linked glycosylation > DPMS dolichol-phosphate-mannose synthase complex > catalytic component DPMS1 (4):
TRITD5Av1G235350, TRITD5Bv1G170750, TRITD5Av1G180590, TRITD5Bv1G234700

Protein modification > glycosylation > N-linked glycosylation > DPMS dolichol-phosphate-mannose synthase complex > membrane-anchor component DPMS2 (2):
TRITD4Bv1G025420, TRITD4Av1G178700

Protein modification > glycosylation > N-linked glycosylation > DPMS dolichol-phosphate-mannose synthase complex > membrane-anchor component DPMS3 (4):
TRITD5Av1G172010, TRITD5Bv1G163030, TRITD3Bv1G034820, TRITD3Av1G029930

Identifier: 18.1.1.2
Parent bin: Protein modification > glycosylation > N-linked glycosylation
Child terms with annotated genes: Protein modification > glycosylation > N-linked glycosylation > DPMS dolichol-phosphate-mannose synthase complex > catalytic component DPMS1 (4); Protein modification > glycosylation > N-linked glycosylation > DPMS dolichol-phosphate-mannose synthase complex > membrane-anchor component DPMS2 (2); Protein modification > glycosylation > N-linked glycosylation > DPMS dolichol-phosphate-mannose synthase complex > membrane-anchor component DPMS3 (4)
